A KEGG organism pathway
Organism: Iodobacter fluviatilis (Prokaryotes > Bacteria > Betaproteobacteria > Iodobacter)
Projected from a reference pathway through KEGG orthologs, so not all of it need apply to this organism.
Only part of this genome's gene assignments is listed here.

[Reaction sequence 1 (genes listed for only part of it)]
1. Pyruvate => (R)-2-Methylmalate. Reaction R07399.
2. (R)-2-Methylmalate <=> 2-Methylmaleate. (R)-2-Methylmalate <=> 2-Methylmaleate + H2O (R03896, EC 4.2.1.35). Catalysed by 3-isopropylmalate/(R)-2-methylmalate dehydratase large subunit: leuC (C1H71_01180); 3-isopropylmalate/(R)-2-methylmalate dehydratase small subunit: leuD (C1H71_01170).
3. 2-Methylmaleate <=> D-erythro-3-Methylmalate. 2-Methylmaleate + H2O <=> D-erythro-3-Methylmalate (R03898, EC 4.2.1.35). Catalysed by 3-isopropylmalate/(R)-2-methylmalate dehydratase large subunit: leuC; 3-isopropylmalate/(R)-2-methylmalate dehydratase small subunit: leuD.
4. D-erythro-3-Methylmalate <=> 2-Oxobutanoate. 2-Oxobutanoate + CO2 + NADH + H+ <=> D-erythro-3-Methylmalate + NAD+ (R00994, EC 1.1.1.85). Catalysed by 3-isopropylmalate dehydrogenase: leuB (C1H71_00975).

[Further reactions]
* Pyruvate => (S)-2-Acetolactate. (S)-2-Acetolactate + CO2 <=> 2 Pyruvate (R00226, EC 2.2.1.6). Catalysed by acetolactate synthase I/II/III large subunit: ilvB (C1H71_10290); acetolactate synthase I/III small subunit: C1H71_10285.
* Itaconate <=> Itaconyl-CoA. ATP + Itaconate + CoA <=> ADP + Orthophosphate + Itaconyl-CoA (R02404, EC 6.2.1.5). Catalysed by succinyl-CoA synthetase alpha subunit: C1H71_15630.

This pathway is C5-Branched dibasic acid metabolism - Iodobacter fluviatilis.
KEGG pathway ifl00660
Class: Metabolism > Carbohydrate metabolism
